One subsystem of EMBL GEMs Kyrpidia tusciae DSM 2912, a genome-scale metabolic model of Kyrpidia tusciae DSM 2912: 10 reactions and 4 genes.
The model file names no subsystems; reactions are grouped by the subsystem or pathway that their identifiers have in BiGG, VMH, KEGG or MetaCyc, so a group may be only a fragment of its pathway.

- NAD+ + 3-Hydroxypimelyl-CoA <-> H+ + NADH + 3-Oxopimeloyl-CoA in the cytosol. 3-hydroxypimeloyl-CoA dehydrogenase (EC 1.1.1.35), encoded by WP_013075261.1 or WP_013076501.1.
- CoA + 3-Oxopimeloyl-CoA <-> Acetyl-CoA + 5 H+ + Glutaryl-CoA in the cytosol. Oxopimelylcoa:glutarylcoa acyltransferase (EC 2.3.1.16), encoded by WP_013075260.1.
- CoA + 4 H+ + O-Succinylbenzoyl-CoA <-> Succinyl-CoA + Benzoyl-CoA in the cytosol. Benzoylsuccinyl-CoA thiolase, no gene assigned.
- 6 H+ [periplasm] + Benzoyl-CoA [cytosol] + Ferredoxin (reduced form 4:2) [cytosol] <-> 4 H+ [cytosol] + Cyclohexa-1,5-dienecarbonyl-CoA [cytosol] + Ferredoxin (oxidized form 4:2) [cytosol]. BenzoylCoA reductase (Ech associated, periplasm) 6 protons, no gene assigned.
- H2O + Cyclohexa-1,5-dienecarbonyl-CoA <-> 6-Hydroxycyclohex-1-ene-1-carboxyl-CoA in the cytosol. Cyclohexa-1,5-dienecarbonyl-CoA hydro-lyase (EC 4.2.1.100), no gene assigned.
- NAD+ + 6-Hydroxycyclohex-1-ene-1-carboxyl-CoA <-> 5 H+ + NADH + 6-oxocyclohex-1-ene-1-carboxyl-CoA in the cytosol. 6-hydroxycyclohex-1-ene-1-carbonyl CoA dehydrogenase (EC 1.1.1.368), no gene assigned.
- NAD+ + Benzyl alcohol <-> H+ + NADH + Benzaldehyde in the cytosol. Benzyl alcohol dehydrogenase (EC 1.1.1.90), no gene assigned.
- H2O + NAD+ + Benzaldehyde -> 2 H+ + NADH + Benzoate in the cytosol. Benzaldehyde dehydrogenase (EC 1.2.1.29), encoded by WP_041306373.1.
- 3-Hydroxypimelyl-CoA -> 4 H+ + 2 H2O + 6-oxocyclohex-1-ene-1-carboxyl-CoA in the cytosol. 6-oxo-cyclohex-1-ene-carbonyl-CoA hydrolase (EC 3.7.1.21), no gene assigned.
- H2O + NAD+ + 4-Hydroxybenzaldehyde -> 4-Hydroxybenzoate + 2 H+ + NADH in the cytosol. VNDH 2 (EC 1.2.1.64), encoded by WP_041306373.1.

Genes: WP_013075261.1, WP_013076501.1, WP_041306373.1, WP_013075260.1

Subsystem: Aromatic Compound degradation